Organism: Glycine max
Source: MapMan bin assignment (MapMan store resource 533)

Cation-transporting (2):
- LOC100807022 (probable manganese-transporting ATPase PDR2)
- LOC100789385 (probable manganese-transporting ATPase PDR2)

MapMan bin: Solute transport > primary active transport > P-type ATPase superfamily > P5 family
Identifier: 24.1.2.5
Parent bin: Solute transport > primary active transport > P-type ATPase superfamily
Child terms with annotated genes: Solute transport > primary active transport > P-type ATPase superfamily > P5 family > P5-type cation-transporting ATPase (MIA) (2)
